Lipid IV(A) biosynthesis in Azospirillum humicireducens

Class: Glycolipid biosynthesis. Proteins placed by automatic annotation (unreviewed entries).

Sub-pathway: lipid IV(A) from (3R)-3-hydroxytetradecanoyl-[acyl-carrier-protein] and UDP-N-acetyl-alpha-D-glucosamine
Step 1 of 6: acyl-[acyl-carrier-protein]--UDP-N-acetylglucosamine O-acyltransferase (EC 2.3.1.129). Genes: lpxA (A6A40_04580, A0A160JEL9)
  a (3R)-hydroxyacyl-[ACP] + UDP-N-acetyl-alpha-D-glucosamine = a UDP-3-O-[(3R)-3-hydroxyacyl]-N-acetyl-alpha-D-glucosamine + holo-[ACP] [RHEA:67812]
Step 2 of 6: UDP-3-O-acyl-N-acetylglucosamine deacetylase (EC 3.5.1.108). Genes: lpxC (A6A40_08310, A0A160JG49)
  a UDP-3-O-[(3R)-3-hydroxyacyl]-N-acetyl-alpha-D-glucosamine + H2O = a UDP-3-O-[(3R)-3-hydroxyacyl]-alpha-D-glucosamine + acetate [RHEA:67816]
Step 6 of 6: tetraacyldisaccharide 4'-kinase (EC 2.7.1.130). Genes: lpxK (A6A40_02160, A0A160JDK9)
  a lipid A disaccharide + ATP = a lipid IVA + ADP + H(+) [RHEA:67840]
